# Kocuria rosea 13

Carbohydrate-active enzymes of this genome, by CAZy family (locus or protein name [GenBank protein]).
Taxonomy ID: 1275
Lineage: cellular organisms; Bacteria; Bacillati; Actinomycetota; Actinomycetes; Micrococcales; Micrococcaceae; Kocuria
Glycoside Hydrolases (GH) in 42 proteins; GlycosylTransferases (GT) in 51 proteins; Carbohydrate Esterases (CE) in 5 proteins; Carbohydrate-Binding Modules (CBM) in 8 proteins

GH1 (1): QR564_14200 [WJZ65885.1]
GH3 (2): QR564_15870 [WJZ66202.1]; QR564_02665 [WJZ67011.1]
GH8 (1): QR564_15645 [WJZ66159.1]
GH10 (1): QR564_15875 [WJZ66203.1]
GH13 (8): QR564_00305 [WJZ68173.1]; QR564_06220 (TreY) [WJZ67679.1]; QR564_05315 [WJZ67509.1]; QR564_16225 [WJZ66267.1]; QR564_10250 [WJZ65172.1]; QR564_13475 [WJZ65749.1]; QR564_13470 (TreS) [WJZ65748.1]; QR564_03270 [WJZ67124.1]
GH15 (2): QR564_02915 [WJZ67059.1]; QR564_00510 [WJZ66607.1]
GH18 (2): QR564_18710 [WJZ68497.1]; QR564_12320 [WJZ65541.1]
GH23 (4): QR564_17855 [WJZ68442.1]; QR564_18910 [WJZ68642.1]; QR564_18565 [WJZ68471.1]; QR564_14420 [WJZ65928.1]
GH25 (1): QR564_12300 [WJZ65537.1]
GH26 (2): QR564_13370 [WJZ65733.1]; QR564_05075 [WJZ67465.1]
GH31 (1): QR564_03080 [WJZ67092.1]
GH32 (1): QR564_16950 [WJZ66408.1]
GH65 (4): QR564_03345 [WJZ67138.1]; QR564_14530 (fragment) [WJZ65949.1]; QR564_12885 [WJZ65643.1]; QR564_01415 [WJZ66779.1]
GH76 (1): QR564_04035 [WJZ67268.1]
GH77 (1): QR564_04610 (MalQ) [WJZ67378.1]
GH184 (1): QR564_06620 [WJZ67755.1]
GHnc (2): QR564_13375 (OpgC) [WJZ65734.1]; QR564_16270 (fragment) [WJZ66276.1]
GHnc+CBM50 (1): QR564_11705 [WJZ65433.1]
GT1 (5): QR564_19230 [WJZ68602.1]; QR564_14905 [WJZ68296.1]; QR564_10075 [WJZ65140.1]; QR564_05080 [WJZ67466.1]; QR564_05725 [WJZ67586.1]
GT2 (13): QR564_07235 [WJZ67869.1]; QR564_07240 [WJZ67870.1]; QR564_06985 [WJZ67822.1]; QR564_06965 [WJZ67818.1]; QR564_09615 [WJZ65056.1]; QR564_09655 [WJZ65062.1]; QR564_14945 [WJZ66024.1]; QR564_09610 [WJZ65055.1]; QR564_13590 [WJZ65771.1]; QR564_12395 [WJZ65555.1]; QR564_09335 [WJZ65006.1]; QR564_13605 [WJZ65774.1]; QR564_12210 [WJZ65521.1]
GT4 (14): QR564_06250 [WJZ67684.1]; QR564_06955 [WJZ67816.1]; QR564_12105 [WJZ65501.1]; QR564_09085 [WJZ64957.1]; QR564_12200 [WJZ65519.1]; QR564_09735 [WJZ65077.1]; QR564_11540 [WJZ65402.1]; QR564_12035 [WJZ65491.1]; QR564_09585 (GlgA) [WJZ65050.1]; QR564_13670 [WJZ65785.1]; QR564_15335 [WJZ66097.1]; QR564_12935 [WJZ65653.1]; QR564_10070 [WJZ65139.1]; QR564_15505 [WJZ66131.1]
GT4+GT4 (1): QR564_05730 [WJZ67587.1]
GT9 (2): QR564_09650 [WJZ65061.1]; QR564_09625 [WJZ65058.1]
GT20 (1): QR564_13395 [WJZ68289.1]
GT26 (3): QR564_12145 [WJZ65508.1]; QR564_01690 [WJZ66828.1]; QR564_12195 [WJZ65518.1]
GT28 (1): QR564_10775 (MurG) [WJZ65264.1]
GT35 (1): QR564_13480 (GlgP) [WJZ65750.1]
GT39 (1): QR564_12465 [WJZ65568.1]
GT51 (1): QR564_05215 [WJZ67490.1]
GT87 (1): QR564_14260 [WJZ65897.1]
GT119 (1): QR564_10780 (FtsW) [WJZ65265.1]
GTnc (4): QR564_14295 [WJZ65904.1]; QR564_02940 [WJZ67064.1]; QR564_09645 [WJZ65060.1]; QR564_13685 [WJZ65788.1]
CE4+GT2 (2): QR564_18705 [WJZ68496.1]; QR564_12310 [WJZ65539.1]
CE9 (1): QR564_16260 (NagA) [WJZ66274.1]
CE14 (2): QR564_12585 (McA) [WJZ68282.1]; QR564_06585 [WJZ67748.1]
CBM48+GH13 (5): QR564_06225 (TreZ) [WJZ67680.1]; QR564_06215 (GlgX) [WJZ67678.1]; QR564_13485 (GlgX) [WJZ65751.1]; QR564_02160 (GlgX) [WJZ66915.1]; QR564_13465 (GlgB) [WJZ65747.1]
CBM50 (1): QR564_06915 [WJZ67809.1]
CBM50+CBM50+GH23 (1): QR564_10845 [WJZ65278.1]